5-phospho-alpha-D-ribose 1-diphosphate biosynthesis in Bradyrhizobium nanningense

Class: Metabolic intermediate biosynthesis. Proteins placed by automatic annotation (unreviewed entries).

Sub-pathway: 5-phospho-alpha-D-ribose 1-diphosphate from D-ribose 5-phosphate (route I)
Step 1 of 1: ribose-phosphate diphosphokinase (EC 2.7.6.1). Genes: prs (XH99_30085, A0A4Q0RVS1)
  D-ribose 5-phosphate + ATP = 5-phospho-alpha-D-ribose 1-diphosphate + AMP + H(+) [RHEA:15609]

Sub-pathway: 5-phospho-alpha-D-ribose 1-diphosphate from D-ribose 5-phosphate (route II)
Step 3 of 3: ribose 1,5-bisphosphate phosphokinase (EC 2.7.4.23). Genes: phnN (XH99_17770, A0A4Q0S2X7)
  alpha-D-ribose 1,5-bisphosphate + ATP = 5-phospho-alpha-D-ribose 1-diphosphate + ADP [RHEA:20109]
